MapMan bin: Cell wall organisation > cutin and suberin > cuticular lipid formation > omega-hydroxy fatty acyl dehydrogenase
Species: Lactuca sativa
Database: MapMan bin assignment (PLAZA 5.0)
Identifier: 21.9.1.4
Parent bin: Cell wall organisation > cutin and suberin > cuticular lipid formation

Genes assigned to this bin (1):
- Lsat_1_v5_gn_5_135281
